Protoporphyrin-IX biosynthesis in Gordonia neofelifaecis NRRL B-59395

Class: Porphyrin-containing compound metabolism. Proteins placed by automatic annotation (unreviewed entries).

Sub-pathway: 5-aminolevulinate from L-glutamyl-tRNA(Glu)
Step 1 of 2: glutamyl-tRNA reductase (EC 1.2.1.70). Genes: hemA (SCNU_08916, F1YIQ9)
  (S)-4-amino-5-oxopentanoate + tRNA(Glu) + NADP(+) = L-glutamyl-tRNA(Glu) + NADPH + H(+) [RHEA:12344]
Step 2 of 2: glutamate-1-semialdehyde 2,1-aminomutase (EC 5.4.3.8). Genes: hemL (SCNU_08876, F1YIQ1)
  (S)-4-amino-5-oxopentanoate = 5-aminolevulinate [RHEA:14265]

Sub-pathway: coproporphyrinogen-III from 5-aminolevulinate
Step 1 of 4: porphobilinogen synthase (EC 4.2.1.24). Genes: SCNU_08901 (F1YIQ6)
  2 5-aminolevulinate = porphobilinogen + 2 H2O + H(+) [RHEA:24064]
Step 4 of 4: uroporphyrinogen decarboxylase (EC 4.1.1.37). Genes: hemE (SCNU_15834, F1YMM1)
  uroporphyrinogen III + 4 H(+) = coproporphyrinogen III + 4 CO2 [RHEA:19865]
